MapMan bin: Phytohormone action > cytokinin > conjugation and degradation > UDP-dependent glycosyl transferase
Species: Hordeum vulgare
Database: MapMan bin assignment (PLAZA 5.0)
Identifier: 11.4.3.1
Parent bin: Phytohormone action > cytokinin > conjugation and degradation

Genes assigned to this bin (7):
Horvu_MOREX_7H01G636700, Horvu_MOREX_2H01G591900, Horvu_MOREX_2H01G591800, Horvu_MOREX_2H01G591500, Horvu_MOREX_2H01G591700, Horvu_MOREX_2H01G591600, Horvu_MOREX_2H01G149200
